AGORA2 Acinetobacter pittii WC 136: Nucleotide salvage pathway
Organism: Acinetobacter pittii WC 136
3 reactions and 2 genes.

1. Guanine Phosphoribosyltransferase, EC 2.4.2.22, 2.4.2.7, 2.4.2.8
   Guanine + 5-Phospho-alpha-D-ribose 1-diphosphate → GMP + Diphosphate  (cytosol)
   Genes: Acinetobacter_pittii_WC_136__.RAST.CDS.995
   Rhea 25427; KEGG R01229; MetaNetX MNXR100409

2. Hypoxanthine Phosphoribosyltransferase (Hypoxanthine), EC 2.4.2.8
   Hypoxanthine + 5-Phospho-alpha-D-ribose 1-diphosphate → IMP + Diphosphate  (cytosol)
   Genes: Acinetobacter_pittii_WC_136__.RAST.CDS.995
   Rhea 17976; KEGG R01132; MetaNetX MNXR100752

3. uracil phosphoribosyltransferase, EC 2.4.2.9
   5-Phospho-alpha-D-ribose 1-diphosphate + uracil → Diphosphate + UMP  (cytosol)
   Genes: unknown gene and Acinetobacter_pittii_WC_136__.RAST.CDS.3062
   KEGG R00966; MetaNetX MNXR105142